# Crocosphaera subtropica ATCC 51142

Carbohydrate-active enzymes of this genome, by CAZy family (locus or protein name [GenBank protein]).
Taxonomy ID: 43989
Lineage: cellular organisms; Bacteria; Bacillati; Cyanobacteriota/Melainabacteria group; Cyanobacteriota; Cyanophyceae; Oscillatoriophycideae; Chroococcales; Aphanothecaceae; Crocosphaera; Crocosphaera subtropica
Glycoside Hydrolases (GH) in 31 proteins; GlycosylTransferases (GT) in 91 proteins; Carbohydrate Esterases (CE) in 4 proteins; Carbohydrate-Binding Modules (CBM) in 7 proteins

GH3 (1): cce_4673 [ACB54021.1]
GH13 (9): cce_0271 [ACB49622.1]; cce_0394 [ACB49745.1]; cce_1456 [ACB50806.1]; cce_1457 [ACB50807.1]; cce_1458 [ACB50808.1]; cce_1639 [ACB50989.1]; cce_2139 [ACB51489.1]; cce_3484 [ACB52832.1]; cce_3941 [ACB53289.1]
GH19 (2): cce_3923 [ACB53271.1]; cce_5021 [ACB54367.1]
GH23 (1): cce_1879 [ACB51229.1]
GH38 (1): cce_1203 [ACB50553.1]
GH50 (1): cce_2986 [ACB52334.1]
GH57 (3): cce_1627 [ACB50977.1]; cce_1752 [ACB51102.1]; cce_2449 [ACB51797.1]
GH77 (1): cce_1474 [ACB50824.1]
GH88 (1): cce_4443 [ACB53791.1]
GH102 (1): cce_2049 [ACB51399.1]
GH104 (1): cce_0006 [ACB49358.1]
GH116 (1): cce_1609 [ACB50959.1]
GH148 (1): cce_2532 [ACB51880.1]
GH176 (1): cce_3459 [ACB52807.1]
GT1 (1): cce_2798 [ACB52146.1]
GT2 (32): cce_0253 [ACB49604.1]; cce_0378 [ACB49729.1]; cce_0412 [ACB49763.1]; cce_0517 [ACB49868.1]; cce_0519 [ACB49870.1]; cce_0525 [ACB49876.1]; cce_0763 [ACB50114.1]; cce_0962 [ACB50313.1]; cce_1003 [ACB50354.1]; cce_1170 [ACB50520.1]; cce_1281 [ACB50631.1]; cce_1920 [ACB51270.1]; cce_2096 [ACB51446.1]; cce_2363 [ACB51713.1]; cce_2404 [ACB51753.1]; cce_2486 [ACB51834.1]; cce_2819 [ACB52167.1]; cce_2854 [ACB52202.1]; cce_3139 [ACB52487.1]; cce_3184 [ACB52532.1]; cce_3237 [ACB52585.1]; cce_3303 [ACB52651.1]; cce_3334 [ACB52682.1]; cce_3351 [ACB52699.1]; cce_3624 [ACB52972.1]; cce_3629 [ACB52977.1]; cce_3958 [ACB53306.1]; cce_4186 [ACB53534.1]; cce_4614 (possible fragment) [ACB53962.1]; cce_4615 [ACB53963.1]; cce_4724 [ACB54072.1]; cce_4747 [ACB54095.1]
GT4 (31): cce_0039 [ACB49391.1]; cce_0040 [ACB49392.1]; cce_0126 [ACB49478.1]; cce_0242 [ACB49593.1]; cce_0243 [ACB49594.1]; cce_0254 [ACB49605.1]; cce_0515 [ACB49866.1]; cce_0516 [ACB49867.1]; cce_0617 [ACB49968.1]; cce_0711 [ACB50062.1]; cce_1019 [ACB50370.1]; cce_1569 [ACB50919.1]; cce_1921 [ACB51271.1]; cce_2097 [ACB51447.1]; cce_2100 [ACB51450.1]; cce_2362 (fragment) [ACB51712.1]; cce_2799 [ACB52147.1]; cce_2800 [ACB52148.1]; cce_3235 [ACB52583.1]; cce_3333 [ACB52681.1]; cce_3337 [ACB52685.1]; cce_3460 [ACB52808.1]; cce_3590 [ACB52938.1]; cce_3659 [ACB53007.1]; cce_3744 (fragment) [ACB53092.1]; cce_3985 [ACB53333.1]; cce_3996 [ACB53344.1]; cce_4557 [ACB53905.1]; cce_4558 [ACB53906.1]; cce_4589 [ACB53937.1]; cce_4654 [ACB54002.1]
GT5 (2): cce_0890 [ACB50241.1]; cce_3396 [ACB52744.1]
GT9 (1): cce_0924 [ACB50275.1]
GT19 (2): cce_1829 [ACB51179.1]; cce_1830 [ACB51180.1]
GT20 (1): cce_2391 [ACB51740.1]
GT21 (1): cce_0751 [ACB50102.1]
GT26 (2): cce_0374 (RffM) [ACB49725.1]; cce_3739 [ACB53087.1]
GT28 (1): cce_1284 [ACB50634.1]
GT35 (3): cce_1603 [ACB50953.1]; cce_1629 [ACB50979.1]; cce_5186 [ACB54532.1]
GT39 (1): cce_2033 [ACB51383.1]
GT41 (1): cce_2852 [ACB52200.1]
GT51 (3): cce_2453 [ACB51801.1]; cce_3531 [ACB52879.1]; cce_4147 [ACB53495.1]
GT83 (3): cce_1538 [ACB50888.1]; cce_1616 (possible fragment) [ACB50966.1]; cce_2456 [ACB51804.1]
GT119 (2): cce_0922 (RodA) [ACB50273.1]; cce_4540 (FtsW) [ACB53888.1]
GT121 (2): cce_1827 [ACB51177.1]; cce_4302 [ACB53650.1]
GTnc (2): cce_0512 [ACB49863.1]; cce_3390 [ACB52738.1]
CE4 (2): cce_0457 [ACB49808.1]; cce_1852 [ACB51202.1]
CE9 (1): cce_4637 [ACB53985.1]
CE11 (1): cce_2378 [ACB51727.1]
CBM26+CBM26+GH13 (1): cce_2876 [ACB52224.1]
CBM48 (1): cce_5191 (probable fragment) [ACB54537.1]
CBM48+GH13 (4): cce_0807 [ACB50158.1]; α-1,4-glucan branching enzyme (BE3;cceBE3;cce_1806) [ACB51156.1]; isoamylase (CytISA; cce_3465) [ACB52813.1]; α-1,4-glucan branching enzyme (BE2;cceBE2;cce_4595) [ACB53943.1]
CBMnc+GH13 (1): α-1,4-glucan branching enzyme (GlgB;BE1;cceBE1;cce_2248) [ACB51598.1]